# RNA processing > pre-mRNA splicing > spliceosome-associated non-snRNP MOS4-associated complex (MAC) > core components > component PRL1/MAC2

Organism: Setaria viridis
Source: MapMan bin assignment (PLAZA 5.0)

Genes assigned to this bin (1):
- LOC117838604 (protein pleiotropic regulatory locus 1)

Identifier: 16.2.5.1.3
Parent bin: RNA processing > pre-mRNA splicing > spliceosome-associated non-snRNP MOS4-associated complex (MAC) > core components
